Organism: Zea mays
Source: MapMan bin assignment (PLAZA 5.0)

Kinase (1):
- LOC100282641 (xylulose kinase)

MapMan bin: Secondary metabolism > terpenoids > methylerythritol phosphate (MEP) pathway > 1-deoxy-d-xylulose 5-phosphate import
Identifier: 9.1.2.1
Parent bin: Secondary metabolism > terpenoids > methylerythritol phosphate (MEP) pathway
Child terms with annotated genes: Secondary metabolism > terpenoids > methylerythritol phosphate (MEP) pathway > 1-deoxy-d-xylulose 5-phosphate import > D-xylulose kinase (1)
